Pathway: Fanconi anemia pathway - Bicyclus anynana (squinting bush brown)
KEGG pathway bany03460
Organism: Bicyclus anynana (squinting bush brown) (Eukaryotes > Animals > Insects > Lepidoptera)
Projected from a reference pathway through KEGG orthologs, so not all of it need apply to this organism.
Class: Genetic Information Processing > Replication and repair

[Interactions and regulation (reference wiring, genes placed by orthology)]
  mei-41 phosphorylates Fancm and FANCI.
  Fancm binds MHF2.
  mei-41 phosphorylates 112046307 [BRCA1].
  The complex of Usp1 + 112054325 [WDR48] inhibits Fancl.
  The complex of Fancm + Fancl + 112053967 [UBE2T] + MHF2 ubiquitinates FANCI and FANCD2.
  FANCD2 activates Brca2 and 112057998 [FAN1].
  Brca2 activates spn-A.
  112057998 [FAN1] activates the complex of Mlh1 + Pms2.
  The complex of Blm + 112049221 [RMI1] + 112058019 [RMI2] + Top3alpha/Top3beta binds Fancm and RpA-70/RPA2.
  112051554 [BRIP1] binds Brca2.
  112051554 [BRIP1] activates the complex of Mlh1 + Pms2.
  Brca2 activates 112047356 [RAD51L2].

[Genes]
  mei-41 (112049059): serine/threonine-protein kinase ATR isoform X1 [K06640; EC 2.7.11.1]
  Fancm (112053033): uncharacterized protein LOC112053033 [K10896]
  MHF2 (112046736): centromere protein X [K15360]
  Fancl (112044920): E3 ubiquitin-protein ligase FANCL isoform X1 [K10606; EC 2.3.2.27]
  112054325: WD repeat-containing protein 48 homolog [K15361]
  Usp1 (112043475): uncharacterized protein LOC112043475 [K11832; EC 3.4.19.12]
  112053967: ubiquitin-conjugating enzyme E2 T [K13960; EC 2.3.2.23]
  FANCI (112049896): Fanconi anemia group I protein [K10895]
  FANCD2 (112048356): Fanconi anemia group D2 protein [K10891]
  Brca2 (112050359): breast cancer type 2 susceptibility protein homolog [K08775]
  112047356: DNA repair protein RAD51 homolog 3 isoform X1 [K10870]
  spn-A (112058351): DNA repair protein RAD51 homolog 1 [K04482]
  112046307: general transcriptional corepressor trfA isoform X1 [K10605; EC 2.3.2.27]
  112051554: Fanconi anemia group J protein isoform X1 [K15362; EC 5.6.2.3]
  112057998: fanconi-associated nuclease 1 [K15363; EC 3.1.21.-, 3.1.4.1]
  Mlh1 (112053994): DNA mismatch repair protein Mlh1 [K08734]
  Pms2 (112044722): mismatch repair endonuclease PMS2 [K10858]
  Rev1 (112046687): DNA repair protein REV1 [K03515; EC 2.7.7.-]
  DNApol-zeta (112048499): DNA polymerase zeta catalytic subunit [K02350; EC 2.7.7.7]
  DNApol-eta (112054270): DNA polymerase eta [K03509; EC 2.7.7.7]
  PolI (112057068): DNA polymerase iota [K03510; EC 2.7.7.7]
  112051464: DNA polymerase I [K16618; EC 2.7.7.7]
  112049221: recQ-mediated genome instability protein 1-like [K10990]
  112058019: uncharacterized protein LOC112058019 [K15365]
  Top3alpha (112051503): DNA topoisomerase 3-alpha [K03165; EC 5.6.2.1]
  Top3beta (112055746): DNA topoisomerase 3-beta-1 [K03165; EC 5.6.2.1]
  Blm (112046808): recQ-like DNA helicase Blm isoform X1 [K10901; EC 5.6.2.4]
  RpA-70 (112046202): replication protein [K07466]
  RPA2 (112044451): replication protein [K10739]
  mus81 (112052795): crossover junction endonuclease MUS81 [K08991; EC 3.1.22.-]
  mms4 (112050735): crossover junction endonuclease EME1 isoform X1 [K10882; EC 3.1.22.-]
  mei-9 (112043933): DNA repair endonuclease XPF isoform X1 [K10848; EC 3.1.-.-]
  Ercc1 (112053034): DNA excision repair protein ERCC-1 isoform X1 [K10849]
  slx1 (112048645): structure-specific endonuclease subunit SLX1 homolog [K15078; EC 3.6.1.-]
